# Taurine and hypotaurine metabolism - Cylindrospermopsis curvispora
KEGG pathway ccur00430
Organism: Cylindrospermopsis curvispora (Prokaryotes > Bacteria > Cyanobacteriota > Raphidiopsis)
Derived from the reference map by orthology, which does not show that the pathway is active here.
Only part of this genome's gene assignments is listed here.
Class: Metabolism > Metabolism of other amino acids

## Reactions
L-Alanine <=> Pyruvate. L-Alanine + NAD+ + H2O <=> Pyruvate + Ammonia + NADH + H+ (R00396, EC 1.4.1.1). Catalysed by alanine dehydrogenase: ald (IAR63_04140).
